beta-Alanine metabolism - Haliotis asinina (tropical abalone)
KEGG pathway hasi00410
Organism: Haliotis asinina (tropical abalone) (Eukaryotes > Animals > other Protostomes > Mollusks)
Derived from the reference map by orthology, which does not show that the pathway is active here.
Only part of this genome's gene assignments is listed here.
Class: Metabolism > Metabolism of other amino acids

Pyrimidine degradation, uracil => beta-alanine, thymine => 3-aminoisobutanoate (module M00046, complete in this genome):
Step 1: Uracil <=> 5,6-Dihydrouracil. 5,6-Dihydrouracil + NADP+ <=> Uracil + NADPH + H+ (R00978, EC 1.3.1.2). Catalysed by dihydropyrimidine dehydrogenase (NADP+): 137290470.
Step 2: 5,6-Dihydrouracil <=> 3-Ureidopropionate. 5,6-Dihydrouracil + H2O <=> 3-Ureidopropionate (R02269, EC 3.5.2.2). Catalysed by dihydropyrimidinase: 137261200.
Step 3: 3-Ureidopropionate <=> beta-Alanine. 3-Ureidopropionate + H2O <=> beta-Alanine + CO2 + Ammonia (R00905, EC 3.5.1.6). Catalysed by beta-ureidopropionase: 137296312.
Step 4: New starting compound: Thymine => (R)-5,6-Dihydrothymine. (R)-5,6-Dihydrothymine + NADP+ <=> Thymine + NADPH + H+ (R01415, EC 1.3.1.2). Catalysed by dihydropyrimidine dehydrogenase (NADP+): 137290470.
Step 5: (R)-5,6-Dihydrothymine => (R)-3-Ureidoisobutyrate. (R)-5,6-Dihydrothymine + H2O <=> (R)-3-Ureidoisobutyrate (R03055, EC 3.5.2.2). Catalysed by dihydropyrimidinase: 137261200.
Step 6: (R)-3-Ureidoisobutyrate => (R)-3-Amino-2-methylpropanoate. (R)-3-Ureidoisobutyrate + H2O <=> (R)-3-Amino-2-methylpropanoate + CO2 + Ammonia (R04666, EC 3.5.1.6). Catalysed by beta-ureidopropionase: 137296312.

Malonate semialdehyde pathway, propanoyl-CoA => acetyl-CoA (module M00013, partly present):
Step 1: Propanoyl-CoA <=> Propenoyl-CoA. Electron-transferring flavoprotein + Propanoyl-CoA <=> Reduced electron-transferring flavoprotein + Propenoyl-CoA (R04432, EC 1.3.8.1). Catalysed by butyryl-CoA dehydrogenase: 137296297.
Step 2: Propenoyl-CoA <=> 3-Hydroxypropionyl-CoA. 3-Hydroxypropionyl-CoA <=> Propenoyl-CoA + H2O (R03045, EC 4.2.1.17, 4.2.1.-). Catalysed by enoyl-CoA hydratase: 137283449; enoyl-CoA hydratase / 3-hydroxyacyl-CoA dehydrogenase / 3,2-trans-enoyl-CoA isomerase: 137256337; enoyl-CoA hydratase / long-chain 3-hydroxyacyl-CoA dehydrogenase: 137291767; multifunctional beta-oxidation protein: 137277764.
Step 3: 3-Hydroxypropionyl-CoA <=> 3-Hydroxypropanoate. 3-Hydroxypropanoate + CoA <=> 3-Hydroxypropionyl-CoA + H2O (R03158, EC 3.1.2.4). Catalysed by 3-hydroxyisobutyryl-CoA hydrolase: 137254682.
Step 4: 3-Hydroxypropanoate <=> 3-Oxopropanoate. Reaction R01608.
Step 5: 3-Oxopropanoate => Acetyl-CoA. 3-Oxopropanoate + CoA + NAD+ <=> Acetyl-CoA + CO2 + NADH + H+ (R00705, EC 1.2.1.18, 1.2.1.27). Catalysed by malonate-semialdehyde dehydrogenase (acetylating) / methylmalonate-semialdehyde dehydrogenase: 137295129. Alternatively: 3-Oxopropanoate + CoA + NADP+ <=> Acetyl-CoA + CO2 + NADPH + H+ (R00706, EC 1.2.1.18). Catalysed by malonate-semialdehyde dehydrogenase (acetylating) / methylmalonate-semialdehyde dehydrogenase: 137295129.

Further reactions:
* beta-Alanine <=> 3-Oxopropanoate. beta-Alanine + 2-Oxoglutarate <=> 3-Oxopropanoate + L-Glutamate (R00908, EC 2.6.1.19). Catalysed by 4-aminobutyrate aminotransferase / (S)-3-amino-2-methylpropionate transaminase: 137284616.
* Carnosine => beta-Alanine + L-Histidine. Carnosine + H2O <=> beta-Alanine + L-Histidine (R01166, EC 3.4.13.18). Catalysed by cytosolic nonspecific dipeptidase: 137261399.
* L-Aspartate => beta-Alanine. L-Aspartate <=> beta-Alanine + CO2 (R00489, EC 4.1.1.15). Catalysed by glutamate decarboxylase: 137299015.
* Malonyl-CoA => Acetyl-CoA. Malonyl-CoA <=> Acetyl-CoA + CO2 (R00233, EC 4.1.1.9). Catalysed by malonyl-CoA decarboxylase: 137286290.
* Spermine => Spermidine + 3-Aminopropanal. Spermine + Oxygen + H2O <=> Spermidine + 3-Aminopropanal + Hydrogen peroxide (R09076, EC 1.5.3.16, 1.5.3.17). Catalysed by polyamine oxidase: 137287899, 137290390, 137298561; polyamine oxidase: 137277638.
* 3-Aminopropanal => beta-Alanine. 3-Aminopropanal + NAD+ + H2O <=> beta-Alanine + NADH + H+ (R00904, EC 1.2.1.3, 1.2.1.5). Catalysed by aldehyde dehydrogenase (NAD+): 137278664; aldehyde dehydrogenase (NAD(P)+): 137262280; aldehyde dehydrogenase family 9 member A1: 137256118; aldehyde dehydrogenase family 7 member A1: 137278564.
* Spermidine => 1,3-Diaminopropane + 4-Aminobutyraldehyde. Spermidine + Oxygen + H2O <=> 1,3-Diaminopropane + 4-Aminobutyraldehyde + Hydrogen peroxide (R01914, EC 1.5.3.14). Catalysed by polyamine oxidase: 137287899, 137290390, 137298561.
* 4-Aminobutyraldehyde => 4-Aminobutanoate. 4-Aminobutyraldehyde + NAD+ + H2O <=> 4-Aminobutanoate + NADH + H+ (R02549, EC 1.2.1.3). Catalysed by aldehyde dehydrogenase (NAD+): 137278664; aldehyde dehydrogenase family 9 member A1: 137256118; aldehyde dehydrogenase family 7 member A1: 137278564.
* Spermidine => 3-Aminopropanal. Spermidine + Oxygen + H2O <=> Putrescine + 3-Aminopropanal + Hydrogen peroxide (R09077, EC 1.5.3.17). Catalysed by polyamine oxidase: 137277638.

Modules complete in this genome:
* Pyrimidine degradation, uracil => beta-alanine, thymine => 3-aminoisobutanoate (M00046)
